# Biosynthesis of unsaturated fatty acids - Vreelandella alkaliphila
KEGG pathway halk01040
Organism: Vreelandella alkaliphila (Prokaryotes > Bacteria > other Gammaproteobacteria > Vreelandella)
Derived from the reference map by orthology, which does not show that the pathway is active here.
Class: Metabolism > Lipid metabolism

[Reactions]
- Palmitoyl-CoA => Hexadecanoic acid. Palmitoyl-CoA + H2O <=> CoA + Hexadecanoic acid (R01274, EC 3.1.2.2, 3.1.2.20, 3.1.2.-). Catalysed by acyl-CoA thioesterase I: CUU95_12170; acyl-CoA thioesterase II: CUU95_09600; acyl-CoA thioesterase: CUU95_06345.
